# L-Alanine Metabolism (SMP0496630)

Organism: Providencia stuartii ATCC 25827
Category: Metabolite Pathway / Metabolic
Propagated by homology from SMP0000810

## Summary
L-alanine is an essential component of proteins and peptidoglycan. The latter also contains about three molecules of D-alanine for every L-alanine. Only about 10 percent of the total alanine synthesized flows into peptidoglycan.There are at least 3 ways to begin the biosynthesis of alanine. The first method for alanine biosynthesis begins with L-cysteine produced from L-cysteine biosynthesis pathway. L-cysteine reacts with an [L-cysteine desulfurase] L-cysteine persulfide through a cysteine desulfurase resulting in a release of [L-cysteine desulfurase] l-cysteine persulfide and L-alanine. The second method starts with pyruvic acid reacting with L-glutamic acid through a glutamate-pyruvate aminotransferase resulting in a oxoglutaric acid and L-alanine. The third method starts with L-glutamic acid interacting with Alpha-ketoisovaleric acid through a valine transaminase resulting in an oxoglutaric acid and L-valine. L-valine reacts with pyruvic acid through a valine-pyruvate aminotransferase resulting Alpha-ketoisovaleric acid and L-alanine. This first step of the pathway, which can be catalyzed by either of two racemases (biosynthetic or catabolic), also serves an essential role in biosynthesis because its product, D-alanine, is an essential component of cell wall peptidoglycan (murein). D-alanine is metabolized by an ATP driven D-alanine ligase A and B resulting in D-alanyl-D-alanine. This product is incorporated into the peptidoglycan biosynthesis. L-alanine is metabolized with alanine racemase, either catabolic or metabolic resulting in a D-alanine. This compound reacts with water and a quinone through a D-amino acid dehydrogenase resulting in Pyruvic acid, hydroquinone and ammonium, thus entering the central metabolism and thereby can serve as a total source of carbon and energy. The role of the dadX racemase is degradative and dadX racemase can be induced by alanine and is subject to catabolite repression.

## Proteins
D-alanine--D-alanine ligase; Transcriptional regulator, GntR family; Oxidoreductase; Cysteine desulfurase; Pyruvate dehydrogenase

## Genes in the diagram
PROSTU_03126, PROSTU_02373, PROSTU_03025, PROSTU_03701, PROSTU_02289, alr

## Compounds and other labels in the diagram
Adenosine diphosphate; Adenosine triphosphate; Ammonium; an [L-cysteine desulfurase] L-cysteine persulfide; D-Alanine; D-Alanyl-D-alanine; FAD; Hydroquinone; L-Alanine; L-Cysteine;  L-Glutamate; L-Glutamic acid; L-Valine; Oxoglutaric acid; Phosphate; Pyruvic acid; quinol; Quinone; Water; α-Ketoisovaleric acid

## Reactions among these elements
1. L-Cysteine + an [L-cysteine desulfurase] L-cysteine persulfide => an [L-cysteine desulfurase] L-cysteine persulfide + L-Alanine; enzyme: cysteine desulfurase
2. L-Alanine + Oxoglutaric acid => Pyruvic acid + L-Glutamic acid; enzyme: Alanine transaminase